Gut microbiome atlas model msp_1183: Glyoxylate and dicarboxylate metabolism
Organism: unclassified Lachnoclostridium (metagenomic species pangenome msp_1183)
5 reactions.
The model file names no subsystems; reactions are grouped by the subsystem or pathway that their identifiers have in BiGG, VMH, KEGG or MetaCyc, so a group may be only a fragment of its pathway.

1. 4-Hydroxy-2-oxoglutarate glyoxylate-lyase (rxn00328), EC 4.1.3.16, 4.1.1.3, 4.1.2.14
   4-Hydroxy-2-oxoglutarate -> Pyruvate + Glyoxalate  (cytosol)

2. glycine synthase (rxn00908), EC 2.1.2.10
   NAD + Glycine + Tetrahydrofolate <-> NADH + CO2 + NH3 + 5-10-Methylenetetrahydrofolate  (cytosol)

3. glycolaldehyde:NAD+ oxidoreductase (rxn00979), EC 1.2.1.21
   H2O + NAD + Glycolaldehyde -> NADH + 2 H+ + Glycolate  (cytosol)

4. (S)-2-Hydroxy-acid:oxygen 2-oxidoreductase (rxn00333), EC 1.1.3.15
   O2 + Glycolate -> H2O2 + Glyoxalate  (cytosol)

5. 2-Phosphoglycolate phosphohydrolase (rxn00980), EC 3.1.3.18
   H2O + 2-Phosphoglycolate -> Phosphate + H+ + Glycolate  (cytosol)